Organism: Arabidopsis thaliana
Source: MapMan bin assignment (PLAZA 5.0)

Genes assigned to this bin (2):
- RPA2 (replicon protein A2)
- RPA32B (Replication protein A, subunit RPA32)

MapMan bin: Cell cycle organisation > mitosis and meiosis > meiotic recombination > DNA strand exchange > RPA presynaptic filament assembly factor complex > component RPA2
Identifier: 13.3.5.4.4.2
Parent bin: Cell cycle organisation > mitosis and meiosis > meiotic recombination > DNA strand exchange > RPA presynaptic filament assembly factor complex
